One subsystem of EMBL GEMs Treponema phagedenis 4A, a genome-scale metabolic model of Treponema phagedenis 4A: 3 reactions and 4 genes.
The model file names no subsystems; reactions are grouped by the subsystem or pathway that their identifiers have in BiGG, VMH, KEGG or MetaCyc, so a group may be only a fragment of its pathway.

- L-Homoserine + NAD+ <-> L-Aspartate 4-semialdehyde + H+ + NADH in the cytosol. HSDx (EC 1.1.1.3), encoded by FUT79_RS04015.
- L-Allo-threonine -> Acetaldehyde + Glycine in the cytosol. L-allo-Threonine Aldolase (EC 4.1.2.5), encoded by ltaE.
- L-Threonine -> Acetaldehyde + Glycine in the cytosol. Threonine aldolase (EC 4.1.2.5), encoded by ltaE or FUT79_RS09695 or FUT79_RS06585.

Genes: FUT79_RS04015, ltaE, FUT79_RS09695, FUT79_RS06585

Subsystem: Glycine, serine, alanine, and threonine metabolism